Organism: Lolium perenne
Source: MapMan bin assignment (PLAZA 5.0)

Genes assigned to this bin (3):
- V3.Lp_chr1_0G10586
- V3.Lp_chr5_0G7690
- V3.Lp_chr6_0G13216

MapMan bin: Solute transport > carrier-mediated transport > MFS superfamily > DHA-1 family > metal chelator transporter (TCR)
Identifier: 24.2.2.2.2
Parent bin: Solute transport > carrier-mediated transport > MFS superfamily > DHA-1 family
